Organism: Swaminathania salitolerans. Proteins placed by automatic annotation (unreviewed entries).

Member: aldose 1-epimerase (EC 5.1.3.3). Genes: galM (SSA02_21210, A0A511BY57)
  alpha-D-glucose = beta-D-glucose [RHEA:10264]

Pathway: hexose metabolism (carbohydrate metabolism) in Swaminathania salitolerans.
